Organism: Quercus lobata
Source: MapMan bin assignment (PLAZA 5.0)

Genes assigned to this bin (1):
- RPL9 (ribosomal protein L9)

MapMan bin: Protein biosynthesis > organelle machinery > plastidial ribosome > large ribosomal subunit proteome > component psRPL9
Identifier: 17.7.2.1.7
Parent bin: Protein biosynthesis > organelle machinery > plastidial ribosome > large ribosomal subunit proteome
